A KEGG organism pathway
Organism: Lactiplantibacillus plantarum JDM1 (Prokaryotes > Bacteria > Bacilli > Lactiplantibacillus)
Projected from a reference pathway through KEGG orthologs, so not all of it need apply to this organism.

Reactions
1D-myo-Inositol 3-phosphate => myo-Inositol. 1D-myo-Inositol 3-phosphate + H2O <=> myo-Inositol + Orthophosphate (R01187, EC 3.1.3.25). Catalysed by myo-inositol-1(or 4)-monophosphatase: suhB (JDM1_1799).
Inositol 1-phosphate => myo-Inositol. Inositol 1-phosphate + H2O <=> myo-Inositol + Orthophosphate (R01185, EC 3.1.3.25). Catalysed by myo-inositol-1(or 4)-monophosphatase: suhB.
Glycerone phosphate => D-Glyceraldehyde 3-phosphate. D-Glyceraldehyde 3-phosphate <=> Glycerone phosphate (R01015, EC 5.3.1.1). Catalysed by triosephosphate isomerase (TIM): tpiA (JDM1_0655).
myo-Inositol 4-phosphate => myo-Inositol. myo-Inositol 4-phosphate + H2O <=> myo-Inositol + Orthophosphate (R01186, EC 3.1.3.25). Catalysed by myo-inositol-1(or 4)-monophosphatase: suhB.
scyllo-Inositol <=> 2,4,6/3,5-Pentahydroxycyclohexanone. scyllo-Inositol + NADP+ <=> 2,4,6/3,5-Pentahydroxycyclohexanone + NADPH + H+ (R09954, EC 1.1.1.-). Catalysed by scyllo-inositol 2-dehydrogenase (NADP+): JDM1_2094.

Compounds on the reference map, across all species
Acetyl-CoA; D-Glucose 6-phosphate; Glycerone phosphate; D-Glyceraldehyde 3-phosphate; myo-Inositol; D-Glucuronate; 3-Oxopropanoate; D-Tagaturonate; 1,2-Diacyl-sn-glycerol; 2,4,6/3,5-Pentahydroxycyclohexanone; Inositol 1-phosphate; 1-Phosphatidyl-D-myo-inositol; Phytic acid; 1D-myo-Inositol 1,4-bisphosphate; 1D-myo-Inositol 1,3,4-trisphosphate; D-myo-Inositol 1,4,5-trisphosphate; 1D-myo-Inositol 1,3,4,5-tetrakisphosphate; 1-Phosphatidyl-1D-myo-inositol 4-phosphate; 1D-myo-Inositol 1,3,4,5,6-pentakisphosphate; myo-Inositol 4-phosphate; D-Bornesitol; L-Bornesitol; 1D-myo-Inositol 3-phosphate; D-myo-Inositol 1,3-bisphosphate; D-myo-Inositol 3,4-bisphosphate; 3D-3,5/4-Trihydroxycyclohexane-1,2-dione; 1D-myo-Inositol 1,3,4,6-tetrakisphosphate; 1D-myo-Inositol 3,4,5,6-tetrakisphosphate; 1-Phosphatidyl-1D-myo-inositol 3-phosphate; D-myo-Inositol 1,2,4,5,6-pentakisphosphate; Inositol 1,2,3,5,6-pentakisphosphate; 1-Phosphatidyl-D-myo-inositol 4,5-bisphosphate; Phosphatidylinositol-3,4,5-trisphosphate; scyllo-Inositol; 2-Deoxy-5-keto-D-gluconic acid; 2-Deoxy-5-keto-D-gluconic acid 6-phosphate; 1-Phosphatidyl-1D-myo-inositol 3,4-bisphosphate; 1D-myo-Inositol 1,4,5,6-tetrakisphosphate; 1-Phosphatidyl-1D-myo-inositol 3,5-bisphosphate; 1-Phosphatidyl-1D-myo-inositol 5-phosphate; 5-Deoxy-D-glucuronate; CDP-1L-myo-inositol; Bis(1L-myo-inositol)-3,1'-phosphate 1-phosphate; 1D-chiro-Inositol; 1-Keto-D-chiro-inositol; 3-Dehydro-scyllo-inosose; 5-Dehydro-L-gluconate

The pathway described above: Inositol phosphate metabolism - Lactiplantibacillus plantarum JDM1
KEGG pathway lpj00562
Class: Metabolism > Carbohydrate metabolism

Related pathways
Glycolysis / Gluconeogenesis; Citrate cycle (TCA cycle); Pentose and glucuronate interconversions; Glycerophospholipid metabolism
